Cell cycle organisation > DNA replication > preinitiation > origin recognition complex > component ORC1
Malus domestica, MapMan bin assignment (PLAZA 5.0)

Identifier: 13.2.1.1.1
Parent bin: Cell cycle organisation > DNA replication > preinitiation > origin recognition complex

Genes assigned to this bin (2):
- MD03G1176600
- MD11G1197200
